L-threonine biosynthesis in Campylobacter lari RM2100

Class: Amino-acid biosynthesis. Proteins placed by automatic annotation (unreviewed entries).

Sub-pathway: L-threonine from L-aspartate
Step 1 of 5: aspartate kinase (EC 2.7.2.4). Genes: lysC (Cla_0669, B9KG13)
  L-aspartate + ATP = 4-phospho-L-aspartate + ADP [RHEA:23776]
Step 2 of 5: aspartate-semialdehyde dehydrogenase (EC 1.2.1.11). Genes: asd (Cla_0527, B9KFM7)
  L-aspartate 4-semialdehyde + phosphate + NADP(+) = 4-phospho-L-aspartate + NADPH + H(+) [RHEA:24284]
Step 5 of 5: threonine synthase (EC 4.2.3.1). Genes: thrC (Cla_0902, B9KCD8)
  O-phospho-L-homoserine + H2O = L-threonine + phosphate [RHEA:10840]
